Organism: Rhodovulum bhavnagarense. Proteins placed by automatic annotation (unreviewed entries).

Sub-pathway: (S)-dihydroorotate from bicarbonate
Step 1 of 3: carbamoyl-phosphate synthase (glutamine-hydrolyzing) (EC 6.3.5.5); glutaminase (EC 3.5.1.2). Genes: carA (EV663_10869, A0A4R2RLT8)
  hydrogencarbonate + L-glutamine + 2 ATP + H2O = carbamoyl phosphate + L-glutamate + 2 ADP + phosphate + 2 H(+) [RHEA:18633]
  L-glutamine + H2O = L-glutamate + NH4(+) [RHEA:15889]
Step 1 of 3: carbamoyl-phosphate synthase (glutamine-hydrolyzing) (EC 6.3.5.5); carbamoyl-phosphate synthase (ammonia) (EC 6.3.4.16). Genes: carB (EV663_102204, A0A4R2RIQ0)
  hydrogencarbonate + L-glutamine + 2 ATP + H2O = carbamoyl phosphate + L-glutamate + 2 ADP + phosphate + 2 H(+) [RHEA:18633]
  hydrogencarbonate + NH4(+) + 2 ATP = carbamoyl phosphate + 2 ADP + phosphate + 2 H(+) [RHEA:18029]
Step 2 of 3: aspartate carbamoyltransferase (EC 2.1.3.2). Genes: pyrB (EV663_101120, A0A4R2RGQ8)
  carbamoyl phosphate + L-aspartate = N-carbamoyl-L-aspartate + phosphate + H(+) [RHEA:20013]
Step 3 of 3: dihydroorotase (EC 3.5.2.3). Genes: pyrC (EV663_101489, A0A4R2RTJ4)
  (S)-dihydroorotate + H2O = N-carbamoyl-L-aspartate + H(+) [RHEA:24296]

Sub-pathway: orotate from (S)-dihydroorotate (quinone route)
Step 1 of 1: dihydroorotate dehydrogenase (quinone) (EC 1.3.5.2). Genes: EV663_11127 (A0A4R2RAD6)
  (S)-dihydroorotate + a quinone = orotate + a quinol [RHEA:30187]

Sub-pathway: UMP from orotate
Step 1 of 2: orotate phosphoribosyltransferase (EC 2.4.2.10). Genes: pyrE (EV663_101488, A0A4R2RHL8)
  orotidine 5'-phosphate + diphosphate = orotate + 5-phospho-alpha-D-ribose 1-diphosphate [RHEA:10380]
Step 2 of 2: orotidine-5'-phosphate decarboxylase (EC 4.1.1.23). Genes: pyrF (EV663_11373, A0A4R2RDM7)
  orotidine 5'-phosphate + H(+) = UMP + CO2 [RHEA:11596]

Pathway: UMP biosynthesis via de novo pathway (pyrimidine metabolism) in Rhodovulum bhavnagarense.
